Neuroactive ligand-receptor interaction - Zonotrichia leucophrys gambelii (white-crowned sparrow)
KEGG pathway zle04080
Organism: Zonotrichia leucophrys gambelii (white-crowned sparrow) (Eukaryotes > Animals > Birds > Passeriformes)
Genes are placed on KEGG's reference pathway by orthology. The organism may not use every step.
Only part of this genome's gene assignments is listed here.
Class: Environmental Information Processing > Signaling molecules and interaction

[Interactions and regulation (reference wiring, genes placed by orthology)]
  Acetylcholine activates CHRM2 group (CHRM2, CHRM3, CHRM4, CHRM5).
  L-Adrenaline/L-Noradrenaline activates ADRA1A group (ADRA1A, ADRA1B, ADRA1D, ADRA2A, ADRA2C, ADRB1, ADRB2, ADRB3, 135453642 [ADRA2C]).
  Dopamine activates DRD1 group (DRD1, DRD2, DRD3, DRD4, 135449443 [DRD5]).
  F2/PLG/135444948 [PLG] activates F2R group (F2R, F2RL1, F2RL2, F2RL3).
  UTS2/UTS2B activates 135455333 [UTS2R].
  135447164 [AVP] activates AVPR1A/AVPR1B/135460815 [AVPR2].
  Anandamide/2-Arachidonoylglycerol activates CNR1/CNR2.
  2-Acetyl-1-alkyl-sn-glycero-3-phosphocholine activates PTAFR.
  CALCB/ADM/IAPP activates CALCR/CALCRL.
  CRH/UCN3/135456034 [CRH] activates CRHR1/CRHR2.
  Calcitonin activates CALCR/CALCRL.
  LYPD6/LYPD6B activates CHRNA1 group (CHRNA1, CHRNA2, CHRNA3, CHRNA4, CHRNA5, CHRNA6, CHRFAM7A, CHRNA9, CHRNA10, CHRNB1, CHRNB2, CHRNB3, CHRNB4, CHRND, CHRNG, 135460039 [CHRNA7]).
  N-Acetylaspartylglutamate activates GRIN1 group (GRIN1, GRIN2A, GRIN2B, GRIN2C, GRIN3A, GRIN3B, 135441385 [GRIN2D]).
  4-Aminobutanoate activates GABRA2 group (GABRA2, GABRA4, GABRA5, GABRA6, GABRA1, GABRB1, GABRB3, GABRB2, GABRD, GABRG1, GABRG3, GABRG2, GABRP, GABRR3, GABRR1, 135447896 [GABRA], 135447908 [GABRE], 135449450 [GABRP], 135446317 [GABRR], 135447895 [GABRQ]).
  Acetylcholine activates CHRNA1 group.
  Serotonin activates HTR1B group (HTR1B, HTR1E, HTR1F, HTR1D, HTR1A, HTR2C, HTR2A, HTR2B, HTR4, HTR5A, HTR6, HTR7, 135450037 [HTR5], 135447170 [HTR7]).
  Histamine activates HRH1 group (HRH1, HRH2, 135447146 [HRH2], 135444396 [HRH3], 135452909 [HRH3]).
  MLN activates MLNR.
  NMU/NMS activates NMUR1/NMUR2.
  NPVF activates NPFFR1/NPFFR2.
  PRLH activates PRLHR/135448873 [PRLHR].
  PMCH activates 135455320 [MCHR1].
  GNRH1/135447163 [GNRH] activates 135452253 [GNRHR]/135452410 [GNRHR].
  TRH activates TRHR/135456398 [TRHR].
  GIP activates 135441767 [GIPR].
  GCG activates GCGR/135454369 [GCGR].
  GCG activates GLP1R/GLP2R.
  ATP/UTP/ADP activates P2RX3 group (P2RX3, P2RX4, P2RX5, P2RX6, 135448095 [P2RX3]).
  L-Glutamate activates GRIA1 group (GRIA1, GRIA2, GRIA3, GRIA4, GRIK1, GRIK2, GRIK3, GRIK4, GRID1, GRID2, GRIN1, GRIN2A, GRIN2B, GRIN2C, GRIN3A, GRIN3B, 135441385 [GRIN2D]).
  L-Aspartate activates GRIA1 group.
  L-Cysteate activates GRIA1 group.
  L-Homocysteic acid activates GRIA1 group.
  APELA activates APLNR.
  AGT activates AGTR1/AGTR2.
  NPY activates NPY1R group (NPY1R, NPY4R2, NPY5R, GPR83, 135453722 [NPY6R]).
  NPS activates NPSR1.
  FSHB/CGA activates FSHR.
  CGA activates LHCGR.
  TSHB/CGA activates TSHR.
  GPHA2/GPHB5 activates TSHR.
  Melatonin activates MTNR1A/GPR50/MTNR1B.
  1-Acyl-sn-glycerol 3-phosphate activates LPAR4 group (LPAR4, LPAR1, LPAR3, 135455882 [LPAR1]).
  PTH activates PTH1R/135458373 [PTH1R].
  ADCYAP1 activates ADCYAP1R1.
  Glycine activates GLRA1 group (GLRA1, GLRA2, GLRA3, GLRB).
  beta-Alanine activates GLRA1 group.
  Taurine activates GLRA1 group.
  N-Arachidonyldopamine activates TRPV1.
  NMB/GRP activates NMBR/GRPR/BRS3.
  KNG1 activates BDKRB1/BDKRB2.
  Bombesin activates NMBR/GRPR/BRS3.
  NTS activates NTSR1.
  PDYN activates OPRD1 group (OPRD1, OPRK1, OPRM1, OPRL1).
  Morphine activates OPRD1 group.
  Endomorphin-1/Endomorphin-2 activates OPRD1 group.
  Prostaglandin D2 activates PTGDR.
  Prostaglandin E2 activates PTGER2/PTGER3/PTGER4.
  Sphingosine 1-phosphate/Sphinganine 1-phosphate activates S1PR1/S1PR2/S1PR4.
  N-Oleoyldopamine activates TRPV1.
  Anandamide activates TRPV1.
  Porphyrin activates TSPO.
  Palmitoylethanolamide activates TRPV1.
  C5 activates 135441695 [C5AR1].
  CCK activates CCKAR/CCKBR.
  135447162 [OXT] activates OXTR.
  SST activates SSTR1 group (SSTR1, SSTR2, SSTR3, SSTR4, SSTR5).
  HCRT activates HCRTR2.
  Prostaglandin F2alpha activates PTGFR.
  Thromboxane A2 activates TBXA2R.
  AGT activates MAS1.
  INSL5/135459733 [RLN3] activates RXFP1/RXFP3.
  L-Glutamate/L-Aspartate/L-Cysteate activates GRM1 group (GRM1, GRM2, GRM3, GRM4, GRM5, GRM7, GRM8, 135460262 [GRM6]).
  135458492 [GH] activates GHR.
  Cortisol activates NR3C1.
  Triiodothyronine/Thyroxine activates THRA/THRB.
  EDN1/EDN3 activates EDNRA.
  GAL activates GALR1/135452576 [GALR1].
  SPX activates GALR1/135452576 [GALR1].
  TAC1 activates TACR1.
  TAC1 activates TACR2.
  Adenosine activates ADORA1 group (ADORA1, ADORA2A, ADORA2B, ADORA3).
  ATP/UTP/ADP activates P2RY2 group (P2RY2, P2RY1, P2RY4, LPAR6, LPAR4, P2RY8, P2RY13, 135451773 [CXCR8]).
  Leukotriene C4/Leukotriene D4/Leukotriene E4 activates CYSLTR1/CYSLTR2.
  4-Aminobutanoate activates GABBR2/GPR156/135441708 [GABBR].
  LEP activates LEPR.
  PRL/135456897 [PRL] activates PRLR.
  Progesterone activates PGRMC2/PGRMC1.
  Progesterone activates PAQR9.
  Progesterone activates PGRMC2/PGRMC1.

[Genes]
  F2 (135448319): coagulation factor II (thrombin) [K01313; EC 3.4.21.5]
  PLG (135444863): plasminogen [K01315; EC 3.4.21.7]
  135444948: plasminogen [K01315; EC 3.4.21.7]
  KNG1 (135451815): kininogen [K03898]
  F2R (135459605): coagulation factor II (thrombin) receptor [K03914]
  BDKRB1 (135448580): bradykinin receptor B1 [K03915]
  BDKRB2 (135449179): bradykinin receptor B2 [K03916]
  C5 (135454976): complement component 5 [K03994]
  C3AR1 (135442496): C3a anaphylatoxin chemotactic receptor [K04009]
  135441695: C5a anaphylatoxin chemotactic receptor 1 [K04010]
  CHRM2 (135460871): muscarinic acetylcholine receptor M2 [K04130]
  CHRM3 (135445642): muscarinic acetylcholine receptor M3 [K04131]
  CHRM4 (135448303): muscarinic acetylcholine receptor M4 [K04132]
  CHRM5 (135448043): muscarinic acetylcholine receptor M5 [K04133]
  ADRA1A (135456941): adrenergic receptor alpha-1A [K04135]
  ADRA1B (135453813): adrenergic receptor alpha-1B [K04136]
  ADRA1D (135447155): adrenergic receptor alpha-1D [K04137]
  ADRA2A (135449830): adrenergic receptor alpha-2A [K04138]
  ADRA2C (135446469): adrenergic receptor alpha-2C [K04140]
  135453642: adrenergic receptor alpha-2C [K04140]
  ADRB1 (135449484): adrenergic receptor beta-1 [K04141]
  ADRB2 (135453728): adrenergic receptor beta-2 [K04142]
  ADRB3 (135456913): adrenergic receptor beta-3 [K04143]
  DRD1 (135453761): dopamine receptor D1 [K04144]
  DRD2 (135457417): dopamine receptor D2 [K04145]
  DRD3 (135452159): dopamine receptor D3 [K04146]
  DRD4 (135448447): dopamine receptor D4 [K04147]
  HRH1 (135453171): histamine receptor H1 [K04149]
  135447146: histamine receptor H2 [K04150]
  HRH2 (135453651): histamine receptor H2 [K04150]
  135444396: histamine H3 receptor-like [K04151]
  135452909: histamine H3 receptor-like [K04151]
  HTR1B (135445254): 5-hydroxytryptamine receptor 1 [K04153]
  HTR1E (135446334): 5-hydroxytryptamine receptor 1 [K04153]
  HTR1F (135454709): 5-hydroxytryptamine receptor 1 [K04153]
  HTR1D (135457239): 5-hydroxytryptamine receptor 1 [K04153]
  HTR1A (135460022): 5-hydroxytryptamine receptor 1 [K04153]
  HTR2C (135447950): 5-hydroxytryptamine receptor 2 [K04157]
  HTR2A (135448581): 5-hydroxytryptamine receptor 2 [K04157]
  HTR2B (135451661): 5-hydroxytryptamine receptor 2 [K04157]
  HTR4 (135453800): 5-hydroxytryptamine receptor 4 [K04160]
  HTR5A (135443014): 5-hydroxytryptamine receptor 5 [K04161]
  135450037: 5-hydroxytryptamine receptor 5 [K04161]
  HTR6 (135456619): 5-hydroxytryptamine receptor 6 [K04162]
  135447170: 5-hydroxytryptamine receptor 7 [K04163]
  HTR7 (135449452): 5-hydroxytryptamine receptor 7 [K04163]
  AGTR1 (135451882): angiotensin II receptor type 1 [K04166]
  AGTR2 (135447745): angiotensin II receptor type 2 [K04167]
  NMBR (135444887): neuromedin B receptor [K04168]
  GRPR (135445501): gastrin-releasing peptide receptor [K04169]
  BRS3 (135447781): bombesin receptor subtype-3 [K04170]
  APLNR (135448481): apelin receptor [K04174]
  CCKAR (135447487): cholecystokinin A receptor [K04194]
  CCKBR (135443977): cholecystokinin B receptor [K04195]
  EDNRA (135446829): endothelin receptor type A [K04197]
  MC2R (135443264): melanocortin 2 receptor [K04200]
  MC3R (135456375): melanocortin 3 receptor [K04201]
  MC4R (135443210): melanocortin 4 receptor [K04202]
  NPY1R (135447313): neuropeptide Y receptor type 1 [K04204]
  NPY4R2 (135449471): neuropeptide Y receptor type 4 [K04206]
  NPY5R (135446639): neuropeptide Y receptor type 5 [K04207]
  135453722: neuropeptide Y receptor type 6 [K04208]
  GPR83 (135458851): G-protein coupled receptor 83 [K04210]
  NTSR1 (135456330): neurotensin receptor 1 [K04211]
  OPRD1 (135457251): delta-type opioid receptor [K04213]
  OPRK1 (135444430): kappa-type opioid receptor [K04214]
  OPRM1 (135445564): mu-type opioid receptor [K04215]
  OPRL1 (135456090): nociceptin receptor [K04216]
  SSTR1 (135448482): somatostatin receptor 1 [K04217]
  SSTR2 (135455476): somatostatin receptor 2 [K04218]
  SSTR3 (135442552): somatostatin receptor 3 [K04219]
  SSTR4 (135446120): somatostatin receptor 4 [K04220]
  SSTR5 (135454303): somatostatin receptor 5 [K04221]
  TACR1 (135456998): tachykinin receptor 1 [K04222]
  TACR2 (135449508): tachykinin receptor 2 [K04223]
  TACR3 (135446707): tachykinin receptor 3 [K04224]
  AVPR1A (135442255): arginine vasopressin receptor 1A [K04226]
  AVPR1B (135458149): arginine vasopressin receptor 1B [K04227]
  135460815: vasopressin V2 receptor-like [K04228]
  OXTR (135453380): oxytocin receptor [K04229]
  GALR1 (135444297): galanin receptor 1 [K04230]
  135452576: galanin receptor 1 [K04230]
  F2RL1 (135459611): coagulation factor II (thrombin) receptor-like 1 [K04234]
  F2RL2 (135459720): coagulation factor II (thrombin) receptor-like 2 [K04235]
  F2RL3 (135458998): coagulation factor II (thrombin) receptor-like 3 [K04236]
  HCRTR2 (135446342): hypocretin (orexin) receptor 2 [K04239]
  NPFFR1 (135449514): neuropeptide FF receptor 1 [K04240]
  135455333: urotensin-2 receptor-like [K04241]
  FSHR (135446017): follicle stimulating hormone receptor [K04247]
  LHCGR (135445161): lutropin-choriogonadotropic hormone receptor [K04248]
  TSHR (135448640): thyrotropin receptor [K04249]
  PTGER2 (135448552): prostaglandin E receptor 2 [K04259]
  PTGER3 (135450889): prostaglandin E receptor 3 [K04260]
  PTGER4 (135459555): prostaglandin E receptor 4 [K04261]
  PTGFR (135450975): prostaglandin F receptor [K04262]
  TBXA2R (135458857): thromboxane A2 receptor [K04264]
  ADORA1 (135458192): adenosine receptor A1 [K04265]
  ADORA2A (135454598): adenosine receptor A2a [K04266]
  ADORA2B (135455711): adenosine receptor A2b [K04267]
  ADORA3 (135458159): adenosine receptor A3 [K04268]
  P2RY2 (135455302): P2Y purinoceptor 2 [K04269]
  P2RY1 (135451746): P2Y purinoceptor 1 [K04270]
  P2RY4 (135447753): P2Y purinoceptor 4 [K04271]
  LPAR6 (135454248): lysophosphatidic acid receptor 6 [K04273]
  LPAR4 (135447642): lysophosphatidic acid receptor 4 [K04275]
  135451773: G-protein coupled receptor 35-like [K04276]
  CNR1 (135445289): cannabinoid receptor 1 [K04277]
  CNR2 (135457213): cannabinoid receptor 2 [K04278]
  PTAFR (135457130): platelet-activating factor receptor [K04279]
  135452253: putative gonadotropin-releasing hormone II receptor isoform X1 [K04280]
  135452410: gonadotropin-releasing hormone II receptor-like isoform X1 [K04280]
  TRHR (135444526): thyrotropin-releasing hormone receptor [K04282]
  135456398: thyrotropin-releasing hormone receptor [K04282]
  GHSR (135451550): growth hormone secretagogue receptor [K04284]
  MTNR1A (135446562): melatonin receptor type 1A [K04285]
  GPR50 (135447972): melatonin receptor type 1A [K04285]
  MTNR1B (135450654): melatonin receptor type 1B [K04286]
  S1PR1 (135451207): sphingosine 1-phosphate receptor 1 [K04288]
  135455882: lysophosphatidic acid receptor 1 [K04289]
  LPAR1 (135459395): lysophosphatidic acid receptor 1 [K04289]
  S1PR2 (135460474): sphingosine 1-phosphate receptor 2 [K04292]
  S1PR4 (135458844): sphingosine 1-phosphate receptor 4 [K04293]
  LPAR3 (135451299): lysophosphatidic acid receptor 3 [K04294]
  MAS1 (135444864): proto-oncogene Mas [K04303]
  RXFP1 (135446648): relaxin family peptide receptor 1 [K04306]
  135448873: prolactin releasing hormone receptor [K04314]
  PRLHR (135449838): prolactin releasing hormone receptor [K04314]
  135455320: melanin-concentrating hormone receptor 1 [K04320]
  CYSLTR1 (135447757): cysteinyl leukotriene receptor 1 [K04322]
  CYSLTR2 (135454366): cysteinyl leukotriene receptor 2 [K04323]
  PTGDR (135448429): prostaglandin D2 receptor [K04332]
  CALCR (135443736): calcitonin receptor [K04576]
  CALCRL (135450448): calcitonin receptor-like [K04577]
  CRHR1 (135458496): corticotropin releasing hormone receptor 1 [K04578]
  CRHR2 (135443543): corticotropin releasing hormone receptor 2 [K04579]
  135441767: gastric inhibitory polypeptide receptor [K04580]
  GLP1R (135445820): glucagon-like peptide 1 receptor [K04581]
  GLP2R (135455344): glucagon-like peptide 2 receptor [K04582]
  135454369: glucagon receptor [K04583]
  GCGR (135455322): glucagon receptor [K04583]
  GHRHR (135443000): growth hormone releasing hormone receptor [K04584]
  PTH1R (135443516): parathyroid hormone receptor 1 [K04585]
  135458373: parathyroid hormone receptor 1 [K04585]
  ADCYAP1R1 (135443541): pituitary adenylate cyclase-activating polypeptide type I receptor [K04587]
  SCTR (135450491): secretin receptor [K04588]
  GRM1 (135445626): metabotropic glutamate receptor 1 [K04603]
  GRM5 (135450765): metabotropic glutamate receptor 5 [K04604]
  GRM2 (135453355): metabotropic glutamate receptor 2 [K04605]
  GRM3 (135442776): metabotropic glutamate receptor 3 [K04606]
  GRM4 (135458156): metabotropic glutamate receptor 4 [K04607]
  135460262: metabotropic glutamate receptor 6 [K04608]
  GRM7 (135453421): metabotropic glutamate receptor 7 [K04609]
  GRM8 (135442672): metabotropic glutamate receptor 8 [K04610]
  135441708: gamma-aminobutyric acid type B receptor [K04615]
  GABBR2 (135444263): gamma-aminobutyric acid type B receptor [K04615]
  GPR156 (135452455): gamma-aminobutyric acid type B receptor-like [K04617]
  CHRNA1 (135450109): nicotinic acetylcholine receptor alpha-1 [K04803]
  CHRNA2 (135445121): nicotinic acetylcholine receptor alpha-2 [K04804]
  CHRNA3 (135452053): nicotinic acetylcholine receptor alpha-3 [K04805]
  CHRNA4 (135456263): nicotinic acetylcholine receptor alpha-4 [K04806]
  CHRNA5 (135452055): nicotinic acetylcholine receptor alpha-5 [K04807]
  CHRNA6 (135459434): nicotinic acetylcholine receptor alpha-6 [K04808]
  CHRFAM7A (135452209): nicotinic acetylcholine receptor alpha-7 [K04809]
  135460039: nicotinic acetylcholine receptor alpha-7 [K04809]
  CHRNA9 (135447257): nicotinic acetylcholine receptor alpha-9 [K04810]
  CHRNA10 (135454712): nicotinic acetylcholine receptor alpha-10 [K04811]
  CHRNB1 (135461203): nicotinic acetylcholine receptor beta-1 [K04812]
  CHRNB2 (135457667): nicotinic acetylcholine receptor beta-2 [K04813]
  CHRNB3 (135459930): nicotinic acetylcholine receptor beta-3 [K04814]
  CHRNB4 (135452125): nicotinic acetylcholine receptor beta-4 [K04815]
  CHRND (135451674): nicotinic acetylcholine receptor delta [K04816]
  CHRNG (135451664): nicotinic acetylcholine receptor gamma [K04818]
  NMUR1 (135451732): neuromedin U receptor 1 [K05052]
  NMUR2 (135453772): neuromedin U receptor 2 [K05053]
  LEPR (135451166): leptin receptor [K05062]
  GHR (135459755): growth hormone receptor [K05080]
  PRLR (135459510): prolactin receptor [K05081]
  GABRA2 (135446506): gamma-aminobutyric acid receptor subunit alpha [K05175]
  GABRA4 (135446508): gamma-aminobutyric acid receptor subunit alpha [K05175]
  GABRA5 (135446861): gamma-aminobutyric acid receptor subunit alpha [K05175]
  135447896: gamma-aminobutyric acid receptor subunit alpha [K05175]
  GABRA6 (135453856): gamma-aminobutyric acid receptor subunit alpha [K05175]
  GABRA1 (135453857): gamma-aminobutyric acid receptor subunit alpha [K05175]
  GABRB1 (135446509): gamma-aminobutyric acid receptor subunit beta [K05181]
  GABRB3 (135446860): gamma-aminobutyric acid receptor subunit beta [K05181]
  GABRB2 (135453847): gamma-aminobutyric acid receptor subunit beta [K05181]
  GABRD (135456608): gamma-aminobutyric acid receptor subunit delta [K05184]
  135447908: gamma-aminobutyric acid receptor subunit epsilon [K05185]
  GABRG1 (135446505): gamma-aminobutyric acid receptor subunit gamma [K05186]
  GABRG3 (135446882): gamma-aminobutyric acid receptor subunit gamma [K05186]
  GABRG2 (135453544): gamma-aminobutyric acid receptor subunit gamma [K05186]
  135449450: gamma-aminobutyric acid receptor subunit pi [K05189]
  GABRP (135453861): gamma-aminobutyric acid receptor subunit pi [K05189]
  GABRR3 (135443444): gamma-aminobutyric acid receptor subunit rho [K05190]
  GABRR1 (135445293): gamma-aminobutyric acid receptor subunit rho [K05190]
  135446317: gamma-aminobutyric acid receptor subunit rho [K05190]
  135447895: gamma-aminobutyric acid receptor subunit theta [K05192]
  GLRA1 (135453900): glycine receptor alpha-1 [K05193]
  GLRA2 (135445547): glycine receptor alpha-2 [K05194]
  GLRA3 (135446604): glycine receptor alpha-3 [K05195]
  GLRB (135446653): glycine receptor beta [K05196]
  GRIA1 (135453619): glutamate receptor 1 [K05197]
  GRIA2 (135446652): glutamate receptor 2 [K05198]
  GRIA3 (135448001): glutamate receptor 3 [K05199]
  GRIA4 (135450311): glutamate receptor 4 [K05200]
  GRIK1 (135455630): glutamate receptor, ionotropic kainate 1 [K05201]
  GRIK2 (135445186): glutamate receptor, ionotropic kainate 2 [K05202]
  GRIK3 (135457321): glutamate receptor, ionotropic kainate 3 [K05203]
  GRIK4 (135457566): glutamate receptor, ionotropic kainate 4 [K05204]
  GRID1 (135449294): glutamate receptor delta-1 subunit [K05206]
  GRID2 (135446785): glutamate receptor delta-2 subunit [K05207]
  GRIN1 (135454912): glutamate receptor ionotropic, NMDA 1 [K05208]
  GRIN2A (135454377): glutamate receptor ionotropic, NMDA 2A [K05209]
  GRIN2B (135442443): glutamate receptor ionotropic, NMDA 2B [K05210]
  GRIN2C (135455281): glutamate receptor ionotropic, NMDA 2C [K05211]
  135441385: glutamate receptor ionotropic, NMDA 2D [K05212]
  GRIN3A (135459852): glutamate receptor ionotropic, NMDA 3A [K05213]
  GRIN3B (135458839): glutamate receptor ionotropic, NMDA 3B [K05214]
  135448095: P2X purinoceptor 3 [K05217]
  P2RX3 (135448340): P2X purinoceptor 3 [K05217]
  P2RX4 (135454819): P2X purinoceptor 4 [K05218]
  P2RX5 (135455806): P2X purinoceptor 5 [K05219]
  P2RX6 (135454573): P2X purinoceptor 6 [K05221]
  TRPV1 (135455976): transient receptor potential cation channel subfamily V member 1 [K05222]
  NMB (135452306): neuromedin B [K05223]
  GRP (135459718): gastrin-releasing peptide [K05224]
  CCK (135443933): cholecystokinin [K05226]
  EDN3 (135456060): endothelin-3 [K05227]
  PMCH (135460359): pro-melanin-concentrating hormone [K05229]
  NPY (135443815): neuropeptide Y [K05232]
  NTS (135442330): neurotensin [K05235]
  SST (135451649): somatostatin [K05237]
  TAC1 (135443756): tachykinin 1 [K05239]
  135447164: arginine vasopressin [K05242]
  135447162: oxytocin-neurophysin 1 [K05243]
  GAL (135448434): galanin [K05244]
  HCRT (135458410): hypocretin (orexin) neuropeptide [K05246]
  UTS2 (135456767): urotensin 2 [K05248]
  NMU (135447276): neuromedin U [K05249]
  FSHB (135449085): follitropin subunit beta [K05250]
  TSHB (135458133): thyrotropin subunit beta [K05251]
  135447163: gonadotropin-releasing hormone [K05252]
  GNRH1 (135456849): gonadotropin-releasing hormone [K05252]
  TRH (135453372): thyrotropin-releasing hormone [K05253]
  CRH (135443317): corticotropin-releasing hormone [K05256]
  135456034: corticotropin-releasing hormone [K05256]
  UCN3 (135458220): urocortin 2/3 [K05257]
  GIP (135458320): gastric inhibitory polypeptide [K05258]
  GCG (135450425): glucagon [K05259]
  PTH (135448013): parathyroid hormone [K05261]
  ADCYAP1 (135444374): pituitary adenylate cyclase-activating polypeptide [K05262]
  VIP (135444873): vasoactive intestinal peptide [K05264]
  MLN (135458184): motilin [K05265]
  MLNR (135454419): motilin receptor [K05266]
  NPBWR1 (135443297): neuropeptides B/W receptor 1 [K05268]
  PRLH (135450622): prolactin-releasing peptide [K05269]
  LEP (135442873): leptin [K05424]
  135458492: somatotropin [K05438]
  PRL (135443177): prolactin [K05439]
  135456897: prolactin [K05439]
  THRA (135458351): thyroid hormone receptor alpha [K05547]
  TSPO (135456784): translocator protein [K05770]
  NR3C1 (135453504): glucocorticoid receptor [K05771]
  135449443: D(1)-like dopamine receptor [K05840]
  IAPP (135459083): islet amyloid polypeptide [K08039]
  THRB (135443869): thyroid hormone receptor beta [K08362]
  NPFFR2 (135447022): neuropeptide FF receptor 2 [K08375]
  NPSR1 (135443136): neuropeptide S receptor [K08376]
  NPBWR2 (135456433): neuropeptides B/W receptor 2 [K08377]
  P2RY8 (135449362): P2Y purinoceptor 8 [K08386]
  P2RY13 (135451420): P2Y purinoceptor 13 [K08388]
  RXFP3 (135459914): relaxin family peptide receptor 3 [K08397]
  CGA (135446336): glycoprotein hormones alpha chain [K08522]
  AGT (135445688): angiotensinogen [K09821]
  CALCB (135448272): calcitonin [K12332]
  ADM (135448338): adrenomedullin [K12333]
  PDYN (135456128): proenkephalin B (prodynorphin) [K15840]
  EDN1 (135444097): endothelin-1 [K16366]
  PGRMC2 (135446959): membrane-associated progesterone receptor component [K17278]
  PGRMC1 (135447571): membrane-associated progesterone receptor component [K17278]
  135459733: relaxin 3 [K22000]
  INSL5 (135450772): insulin-like 5 [K22001]
  UTS2B (135451707): urotensin-2B [K24267]
  APELA (135447311): apelin receptor early endogenous ligand [K25355]
  LYPD6 (135450273): Ly-6/uPAR domain-containing protein 6 [K25367]
  LYPD6B (135450226): Ly-6/uPAR domain-containing protein 6B [K25368]
  GPHA2 (135460317): glycoprotein hormone alpha-2 [K25483]
  GPHB5 (135449108): glycoprotein hormone beta-5 [K25484]
  NMS (135448353): neuromedin S [K25690]
  NPS (135449879): neuropeptide S [K25691]
  NPVF (135443084): pro-FMRFamide-related neuropeptide VF [K25692]
  SPX (135456745): spexin [K25694]
  PAQR9 (135451950): membrane progestin receptor epsilon [K26170]
  OGFRL1 (135445234): opioid growth factor receptor [K27951]
  OGFR (135456347): opioid growth factor receptor [K27951]
